One subsystem of EMBL GEMs Streptococcus entericus DSM 14446, a genome-scale metabolic model of Streptococcus entericus DSM 14446: 19 reactions and 2 genes.
The model file names no subsystems; reactions are grouped by the subsystem or pathway that their identifiers have in BiGG, VMH, KEGG or MetaCyc, so a group may be only a fragment of its pathway.

reaction | equation | compartment | EC | gene rule | PMID
3-deoxy -D-manno-octulosonic -acid 8-phosphate synthase | D-Arabinose 5-phosphate + H2O + Phosphoenolpyruvate → 3-Deoxy-D-manno-octulosonate 8-phosphate + Phosphate | cytosol | 2.5.1.55 | - | -
3-deoxy-manno-octulosonate-8-phosphatase | H2O + 3-Deoxy-D-manno-octulosonate 8-phosphate → 3-Deoxy-D-manno-2-octulosonate + Phosphate | cytosol | 3.1.3.45 | - | -
UDP-N-acetylglucosamine acyltransferase | (R)-3-Hydroxytetradecanoyl-[acyl-carrier protein] + UDP-N-acetyl-D-glucosamine ⇌ Acyl carrier protein + UDP-3-O-(3-hydroxytetradecanoyl)-N-acetylglucosamine | cytosol | 2.3.1.129 | - | -
UDP-3-O-acetylglucosamine deacetylase | H2O + UDP-3-O-(3-hydroxytetradecanoyl)-N-acetylglucosamine → Acetate + UDP-3-O-(3-hydroxytetradecanoyl)-D-glucosamine | cytosol | 3.5.1.108 | - | -
UDP-3-O-(3-hydroxymyristoyl)glucosamine acyltransferase | (R)-3-Hydroxytetradecanoyl-[acyl-carrier protein] + UDP-3-O-(3-hydroxytetradecanoyl)-D-glucosamine → Acyl carrier protein + H+ + UDP-2,3-bis(3-hydroxytetradecanoyl)glucosamine | cytosol | 2.3.1.191 | - | -
Lipid A disaccaride synthase | 2,3-Bis(3-hydroxytetradecanoyl)-beta-D-glucosaminyl 1-phosphate + UDP-2,3-bis(3-hydroxytetradecanoyl)glucosamine → H+ + Lipid A Disaccharide + UDP | cytosol | 2.4.1.182 | - | -
Tetraacyldisaccharide 4'kinase | ATP + Lipid A Disaccharide → ADP + H+ + 2,3,2'3'-Tetrakis(beta-hydroxymyristoyl)-D-glucosaminyl-1,6-beta-D-glucosamine 1,4'-bisphosphate | cytosol | 2.7.1.130 | - | -
3-deoxy-D-manno-octulosonic acid transferase | CMP-3-deoxy-D-manno-octulosonate + 2,3,2'3'-Tetrakis(beta-hydroxymyristoyl)-D-glucosaminyl-1,6-beta-D-glucosamine 1,4'-bisphosphate → CMP + H+ + KDO-lipid IV(A) | cytosol | 2.4.99.12 | - | -
3-deoxy-D-manno-octulosonic acid transferase | CMP-3-deoxy-D-manno-octulosonate + KDO-lipid IV(A) → CMP + H+ + KDO(2)-lipid IV(A) | cytosol | 2.4.99.13 | - | -
Endotoxin Synthesis (lauroyl transferase) | Dodecanoyl-ACP (n-C12:0ACP) + KDO(2)-lipid IV(A) → Acyl carrier protein + KDO(2)-lipid IV(A) with laurate | cytosol | 2.3.1.241 | - | -
Endotoxin Synthesis (myristoyl transferase) | KDO(2)-lipid IV(A) with laurate + Myristoyl-ACP (n-C14:0ACP) → Acyl carrier protein + KDO(2)-lipid (A) | cytosol | 2.3.1.243 | - | -
Lipid A transport via ABC system (periplasm) | ATP [cytosol] + H2O [cytosol] + KDO(2)-lipid (A) [cytosol] → ADP [cytosol] + H+ [cytosol] + Phosphate [cytosol] + KDO(2)-lipid (A) [periplasm] | several | - | WP_018368288.1 or WP_018368449.1 | -
Phosphoethanolamine transferase (c-C16:1) | KDO(2)-lipid (A) + Phosphatidylethanolamine (dihexadec-9enoyl, n-C16:1) → 1,2-Diacyl-sn-glycerol (dihexadec-9-enoyl, n-C16:1) + Phosphoethanolamine KDO(2)-lipid (A) | periplasm | - | - | -
Phosphoethanolamine lipid A transport via vector (periplasm to extracellular) | Phosphoethanolamine KDO(2)-lipid (A) [periplasm] → Phosphoethanolamine KDO(2)-lipid (A) [extracellular space] | several | - | - | -
Endotoxin Synthesis (palmitoleoyl ACP) | Cis-hexadec-9-enoyl-[acyl-carrier protein] (n-C16:1) + KDO(2)-lipid IV(A) → Acyl carrier protein + KDO(2)-lipid IV(A) with palmitoleoyl | cytosol | - | - | -
Endotoxin Synthesis (myristoyl transferase) | KDO(2)-lipid IV(A) with palmitoleoyl + Myristoyl-ACP (n-C14:0ACP) → Acyl carrier protein + Cold adapted KDO(2)-lipid (A) | cytosol | - | - | -
Lipid (cold) A transport via ABC system (periplasm) | ATP [cytosol] + H2O [cytosol] + Cold adapted KDO(2)-lipid (A) [cytosol] → ADP [cytosol] + H+ [cytosol] + Phosphate [cytosol] + Cold adapted KDO(2)-lipid (A) [periplasm] | several | - | WP_018368288.1 | -
Cold lipid A transport via vector (periplasm to extracellular) | Cold adapted KDO(2)-lipid (A) [periplasm] → Cold adapted KDO(2)-lipid (A) [extracellular space] | several | - | - | -
UDP-sugar hydrolase | H2O + UDP-2,3-bis(3-hydroxytetradecanoyl)glucosamine → 2 H+ + 2,3-Bis(3-hydroxytetradecanoyl)-beta-D-glucosaminyl 1-phosphate + UMP | cytosol | 3.6.1.54 | - | -

Genes: WP_018368288.1, WP_018368449.1

Subsystem: Lipopolysaccharide Biosynthesis / Recycling